Organism: Jaapia argillacea MUCL 33604. Proteins placed by automatic annotation (unreviewed entries).

Other members. Genes: JAAARDRAFT_73682 (A0A067PC27), JAAARDRAFT_286217 (A0A067PQT0)

Pathway: fatty acid beta-oxidation (lipid metabolism) in Jaapia argillacea MUCL 33604.
